A KEGG organism pathway
Organism: Xenorhabdus sp. TH1 (Prokaryotes > Bacteria > Enterobacteria > Xenorhabdus)
The steps and any description are KEGG's general ones. This genome's genes are matched to them by orthology.
Only part of this genome's gene assignments is listed here.

[Reaction sequence 1]
(1) Sedoheptulose 7-phosphate <=> D-glycero-beta-D-manno-Heptose 7-phosphate (R05645, EC 5.3.1.28). Catalysed by D-sedoheptulose 7-phosphate isomerase: lpcA (WDV74_12050).
(2) D-glycero-beta-D-manno-Heptose 7-phosphate => D-glycero-beta-D-manno-Heptose 1,7-bisphosphate. ATP + D-glycero-beta-D-manno-Heptose 7-phosphate <=> ADP + D-glycero-beta-D-manno-Heptose 1,7-bisphosphate (R05646, EC 2.7.1.167). Catalysed by D-beta-D-heptose 7-phosphate kinase / D-beta-D-heptose 1-phosphate adenosyltransferase: hldE (WDV74_02175).
(3) D-glycero-beta-D-manno-Heptose 1,7-bisphosphate => D-glycero-beta-D-manno-Heptose 1-phosphate. D-glycero-beta-D-manno-Heptose 1,7-bisphosphate + H2O <=> D-glycero-beta-D-manno-Heptose 1-phosphate + Orthophosphate (R05647, EC 3.1.3.82). Catalysed by D-glycero-D-manno-heptose 1,7-bisphosphate phosphatase: gmhB (WDV74_02860).
(4) D-glycero-beta-D-manno-Heptose 1-phosphate => ADP-D-glycero-beta-D-manno-heptose. ATP + D-glycero-beta-D-manno-Heptose 1-phosphate <=> Diphosphate + ADP-D-glycero-beta-D-manno-heptose (R05644, EC 2.7.7.70). Catalysed by D-beta-D-heptose 7-phosphate kinase / D-beta-D-heptose 1-phosphate adenosyltransferase: hldE.
(5) ADP-D-glycero-beta-D-manno-heptose <=> ADP-L-glycero-beta-D-manno-heptose (R05176, EC 5.1.3.20). Catalysed by ADP-L-glycero-D-manno-heptose 6-epimerase: rfaD (WDV74_16265).

[Reaction sequence 2]
(1) D-Ribulose 5-phosphate <=> D-Arabinose 5-phosphate. D-Arabinose 5-phosphate <=> D-Ribulose 5-phosphate (R01530, EC 5.3.1.13). Catalysed by arabinose-5-phosphate isomerase: kdsD (WDV74_01865).
(2) D-Arabinose 5-phosphate => 3-Deoxy-D-manno-octulosonate 8-phosphate. 3-Deoxy-D-manno-octulosonate 8-phosphate + Orthophosphate <=> Phosphoenolpyruvate + D-Arabinose 5-phosphate + H2O (R03254, EC 2.5.1.55). Catalysed by 2-dehydro-3-deoxyphosphooctonate aldolase (KDO 8-P synthase): kdsA (WDV74_08120).
(3) 3-Deoxy-D-manno-octulosonate 8-phosphate => 3-Deoxy-D-manno-octulosonate. 3-Deoxy-D-manno-octulosonate 8-phosphate + H2O <=> 3-Deoxy-D-manno-octulosonate + Orthophosphate (R03350, EC 3.1.3.45). Catalysed by 3-deoxy-D-manno-octulosonate 8-phosphate phosphatase (KDO 8-P phosphatase): kdsC (WDV74_01860).
(4) 3-Deoxy-D-manno-octulosonate => CMP-3-deoxy-D-manno-octulosonate. CTP + 3-Deoxy-D-manno-octulosonate <=> Diphosphate + CMP-3-deoxy-D-manno-octulosonate (R03351, EC 2.7.7.38). Catalysed by 3-deoxy-manno-octulosonate cytidylyltransferase (CMP-KDO synthetase): kdsB (WDV74_10540).

[Reaction sequence 3 (genes listed for only part of it)]
(1) D-Glucose 1-phosphate => dTDP-glucose. Reaction R02328.
(2) dTDP-glucose => dTDP-4-oxo-6-deoxy-D-glucose. dTDP-glucose <=> dTDP-4-oxo-6-deoxy-D-glucose + H2O (R06513, EC 4.2.1.46). Catalysed by dTDP-glucose 4,6-dehydratase: rffG (WDV74_15470), rfbB (WDV74_16135).
(3) dTDP-4-oxo-6-deoxy-D-glucose => dTDP-4-dehydro-beta-L-rhamnose. Reaction R06514.
(4) dTDP-4-dehydro-beta-L-rhamnose => dTDP-L-rhamnose. dTDP-L-rhamnose + NADP+ <=> dTDP-4-dehydro-beta-L-rhamnose + NADPH + H+ (R02777, EC 1.1.1.133). Catalysed by dTDP-4-dehydrorhamnose reductase: rfbD (WDV74_16140).

[Reaction sequence 4 (genes listed for only part of it)]
(1) Sedoheptulose 7-phosphate <=> D-glycero-alpha-D-manno-Heptose 7-phosphate (R09769, EC 5.3.1.28). Catalysed by D-sedoheptulose 7-phosphate isomerase: lpcA.
(2) D-glycero-alpha-D-manno-Heptose 7-phosphate => D-glycero-alpha-D-manno-Heptose 1,7-bisphosphate. Reaction R09770.
(3) D-glycero-alpha-D-manno-Heptose 1,7-bisphosphate => D-glycero-alpha-D-manno-Heptose 1-phosphate. D-glycero-alpha-D-manno-Heptose 1,7-bisphosphate + H2O <=> D-glycero-alpha-D-manno-Heptose 1-phosphate + Orthophosphate (R09771, EC 3.1.3.83). Catalysed by D-glycero-D-manno-heptose 1,7-bisphosphate phosphatase: gmhB.
(4) D-glycero-alpha-D-manno-Heptose 1-phosphate => GDP-D-glycero-alpha-D-manno-heptose. Reaction R09772.

[Further reactions]
  UDP-L-Ara4O => UDP-L-Ara4N. UDP-L-Ara4O + L-Glutamate <=> UDP-L-Ara4N + 2-Oxoglutarate (R07659, EC 2.6.1.87). Catalysed by UDP-4-amino-4-deoxy-L-arabinose-oxoglutarate aminotransferase: arnB (WDV74_09655).
  UDP-L-Ara4FN => Undecaprenyl phosphate alpha-L-Ara4FN. UDP-L-Ara4FN + di-trans,poly-cis-Undecaprenyl phosphate <=> Undecaprenyl phosphate alpha-L-Ara4FN + UDP (R07661, EC 2.4.2.53). Catalysed by undecaprenyl-phosphate 4-deoxy-4-formamido-L-arabinose transferase: arnC (WDV74_09650).
  UDP-N-acetyl-alpha-D-glucosamine <=> UDP-N-acetyl-D-mannosamine (R00420, EC 5.1.3.14). Catalysed by UDP-N-acetylglucosamine 2-epimerase (non-hydrolysing): wecB (WDV74_15480).
  D-Glucose 1-phosphate <=> UDP-glucose. UTP + D-Glucose 1-phosphate <=> Diphosphate + UDP-glucose (R00289, EC 2.7.7.9). Catalysed by UTP--glucose-1-phosphate uridylyltransferase: galU (WDV74_09185).
  N-Acetyl-alpha-D-glucosamine 1-phosphate => UDP-N-acetyl-alpha-D-glucosamine. UTP + N-Acetyl-alpha-D-glucosamine 1-phosphate <=> Diphosphate + UDP-N-acetyl-alpha-D-glucosamine (R00416, EC 2.7.7.23). Catalysed by bifunctional UDP-N-acetylglucosamine pyrophosphorylase / glucosamine-1-phosphate N-acetyltransferase: glmU (WDV74_00045).

This pathway is O-Antigen nucleotide sugar biosynthesis - Xenorhabdus sp. TH1.
KEGG pathway xet00541
Class: Metabolism > Glycan biosynthesis and metabolism

[Modules complete in this genome]
  CMP-KDO biosynthesis, ribulose-5P => CMP-KDO (M00063)
  ADP-LDmanHep biosynthesis, sedoheptulose-7P => ADP-LDmanHep (M00064)
  Und-P-alpha-L-Ara4N biosynthesis, UDP-Glc => UDP-L-Ara4FN => Und-P-alpha-L-Ara4N (M00761)
  dTDP-L-Rha biosynthesis, Glc-1P => dTDP-L-Rha (M00793)
  UDP-ManNAcA biosynthesis, UDP-GlcNAc => UDP-ManNAcA (M01014)
  dTDP-D-Fuc4NAc biosynthesis, Glc-1P => dTDP-D-Fuc4NAc (M01025)
